AGORA2 Porphyromonas endodontalis ATCC 35406: Purine catabolism
Organism: Porphyromonas endodontalis ATCC 35406
9 reactions and 7 genes.
Reactions are grouped by the subsystem they have in other AGORA2 strains.

1. 5aizc decarboxylase (5AIZCDC), EC 4.1.1.21
   5-amino-1-(5-phospho-D-ribosyl)imidazole-4-carboxylate + H+ → 5-amino-1-(5-phospho-D-ribosyl)imidazole + CO2  (cytoplasm)
   Genes: (g.2242.peg.1184 and unknown gene) or g.2242.peg.1184

2. 5-Nucleotidase (IMP) (NTD11), EC 3.1.3.5, 3.1.3.99
   H2O + IMP → Inosine + phosphate  (cytoplasm)
   Genes: g.2242.peg.179 or g.2242.peg.451

3. Purine-Nucleoside Phosphorylase (Inosine) (PUNP5), EC 2.4.2.1, 2.4.2.15
   Inosine + phosphate ⇌ Hypoxanthine + alpha-D-Ribose 1-phosphate  (cytoplasm)
   Genes: g.2242.peg.1123 or g.2242.peg.39

4. Purine-Nucleoside Phosphorylase (Deoxyinosine) (PUNP6), EC 2.4.2.1, 2.4.2.4
   Deoxyinosine + phosphate ⇌ 2-Deoxy-D-ribose 1-phosphate + Hypoxanthine  (cytoplasm)
   Genes: g.2242.peg.39 or g.2242.peg.1123

5. Purine-Nucleoside Phosphorylase (Deoxyadenosine) (PUNP2), EC 2.4.2.1
   2-deoxyadenosine + phosphate ⇌ 2-Deoxy-D-ribose 1-phosphate + Adenine  (cytoplasm)
   Genes: g.2242.peg.1123 or g.2242.peg.39

6. Purine-Nucleoside Phosphorylase (Deoxyguanosine) (PUNP4), EC 2.4.2.1, 2.4.2.4
   Deoxyguanosine + phosphate ⇌ 2-Deoxy-D-ribose 1-phosphate + Guanine  (cytoplasm)
   Genes: g.2242.peg.1123 or g.2242.peg.39

7. Purine-Nucleoside Phosphorylase (Guanosine) (PUNP3), EC 2.4.2.1, 2.4.2.15
   Guanosine + phosphate ⇌ Guanine + alpha-D-Ribose 1-phosphate  (cytoplasm)
   Genes: g.2242.peg.39 or g.2242.peg.1123

8. Ureidoglycine aminohydrolase (URDGLYAH), EC 3.5.3.26
   H2O + Ureidoglycine ⇌ Ammonium + (-)-Ureidoglycolate  (cytoplasm)
   Genes: g.2242.peg.1008

9. Xanthine phosphoribosyltransferase, reversible (XPPTr), EC 2.4.2.22, 2.4.2.8
   Diphosphate + Xanthosine 5-phosphate ⇌ 5-Phospho-alpha-D-ribose 1-diphosphate + Xanthine  (cytoplasm)
   Genes: g.2242.peg.761